Hpca
Organism: Mus musculus (translated from human by orthology)
Evidence: text mining, prediction, high-throughput screens or automatic expansion of pathway diagrams; not curated as such by hand
Identifier: P84075
Protein name: Neuron-specific calcium-binding protein hippocalcin

Text-mined or predicted regulation:
1. Transcription factors without a cited paper, each regulates transcription of Hpca: Atf4 [ReMap, DoRothEA confidence D]; Ctcf [ENCODE-proximal, PAZAR, DoRothEA confidence D]; Egr1, Foxp1, Tfap2c [PAZAR, DoRothEA confidence D]